Kluyveromyces_marxianus (Yeast-Species-GEMs, models), a genome-scale metabolic model of Kluyveromyces marxianus: subsystems with one or two reactions

1. acid phosphatase (secreted), EC 3.1.3.2
   FMN + H2O -> phosphate + riboflavin  (extracellular)
   Genes: PHO5 [YBR093C] or PHO11 [YAR071W] or PHO3 [YBR092C] or PHO12 [YHR215W]
Subsystem: Cell cycle - yeast

1. urea carboxylase, EC 3.5.1.54, 6.3.4.6
   ATP + bicarbonate + urea -> ADP + H+ + phosphate + urea-1-carboxylic acid  (cytoplasm)
   Genes: DUR1,2 [W0TC72_KLUMD]
2. allophanate hydrolase, EC 3.5.1.54, 6.3.4.6
   3 H+ + H2O + urea-1-carboxylic acid -> 2 ammonium + 2 CO2  (cytoplasm)
   Genes: DUR1,2 [W0TC72_KLUMD]
Subsystem: Atrazine degradation

1. alpha 1,2-mannosyltransferase, EC 2.4.1.-
   beta-D-mannosyldiacetylchitobiosyldiphosphodolichol + GDP-alpha-D-mannose -> alpha-D-mannosyl-beta-D-mannosyldiacetylchitobiosyldiphosphodolichol + GDP + H+  (Golgi)
   Genes: KTR3 [W0T6F3_KLUMD] or KRE2 [W0TC05_KLUMD] or YUR1 [W0T310_KLUMD] or KTR2 [YKR061W] or KTR5 [W0TH95_KLUMD] or KTR1 [W0TI79_KLUMD]
2. beta-1,4 mannosyltransferase, EC 2.4.1.142
   GDP-alpha-D-mannose + N,N'-diacetylchitobiosyldiphosphodolichol -> beta-D-mannosyldiacetylchitobiosyldiphosphodolichol + GDP  (cytoplasm)
   Genes: ALG1 [W0THQ3_KLUMD]
Subsystem: Various types of N-glycan biosynthesis

1. alpha 1,2-mannosyltransferase, EC 2.4.1.-
   beta-D-mannosyldiacetylchitobiosyldiphosphodolichol + GDP-alpha-D-mannose -> alpha-D-mannosyl-beta-D-mannosyldiacetylchitobiosyldiphosphodolichol + GDP + H+  (Golgi)
   Genes: KTR3 [W0T6F3_KLUMD] or KRE2 [W0TC05_KLUMD] or YUR1 [W0T310_KLUMD] or KTR2 [YKR061W] or KTR5 [W0TH95_KLUMD] or KTR1 [W0TI79_KLUMD]
2. dolichyl-phosphate-mannose--protein mannosyltransferase, EC 2.4.1.109
   dolichyl D-mannosyl phosphate -> dolichyl phosphate + H+ + mannan  (endoplasmic reticulum)
   Genes: (PMT2 [YAL023C] and PMT1 [W0T6R7_KLUMD]) or PMT5 [YDL093W] or PMT4 [W0TAS3_KLUMD] or PMT3 [YOR321W]
Subsystem: Other types of O-glycan biosynthesis

1. dolichyl-phosphate-mannose--protein mannosyltransferase, EC 2.4.1.109
   dolichyl D-mannosyl phosphate -> dolichyl phosphate + H+ + mannan  (endoplasmic reticulum)
   Genes: (PMT2 [YAL023C] and PMT1 [W0T6R7_KLUMD]) or PMT5 [YDL093W] or PMT4 [W0TAS3_KLUMD] or PMT3 [YOR321W]
Subsystem: Mannose type O-glycan biosynthesis

1. glutamate 5-kinase, EC 2.7.2.11
   ATP + L-glutamate -> ADP + L-gamma-glutamyl phosphate  (cytoplasm)
   Genes: PRO1 [W0T8I1_KLUMD]
2. glutamate-5-semialdehyde dehydrogenase, EC 1.2.1.41
   H+ + L-gamma-glutamyl phosphate + NADPH -> L-glutamic 5-semialdehyde + NADP(+) + phosphate  (cytoplasm)
   Genes: PRO2 [W0TD69_KLUMD]
Subsystem: Carbapenem biosynthesis

1. hydrogen peroxide reductase (thioredoxin), EC 1.11.1.15
   hydrogen peroxide + TRX1 -> 2 H2O + TRX1 disulphide  (peroxisome)
   Genes: (TRX2 [W0TE88_KLUMD] and AHP1 [W0T992_KLUMD]) or (TRX1 [YLR043C] and AHP1 [W0T992_KLUMD])
Subsystem: Sulfur relay system